L-arginine biosynthesis in Sousa chinensis

Class: Amino-acid biosynthesis. Proteins placed by automatic annotation (unreviewed entries).

Sub-pathway: L-arginine from L-ornithine and carbamoyl phosphate
Step 3 of 3: argininosuccinate lyase (EC 4.3.2.1). Genes: DBR06_SOUSAS610114 (A0A484GS74)
  2-(N(omega)-L-arginino)succinate = fumarate + L-arginine [RHEA:24020]
